flavonoid biosynthesis (in equisetum)

Organism: Medicago truncatula
Source: MtruncatulaCyc table of 20230103 (computationally predicted pathway/genome database)

Identifier: PWY-6787
Pathway class: Flavonoid Biosynthesis
Evidence in the reference record: computational

Summary (from the reference record of this pathway):
Flavonoids are secondary metabolites formed from phenylpropanoid and fatty acid derivatives and have important functions, acting as UV-B protectors [PMID 11724379], attractors of pollinators and seed dispersers, insect feeding attractors, anti-feedants, signal molecules in legume-rhizobium bacteria interactions [PMID 3738520], and fungicides. Flavonoids have also received a lot of attention due to their effect of human health. In some plant species, flavonoids are required for fertility, but this is not the case in Arabidopsis [PMID 8672888]. Biosynthesis is thought to occur in the cytoplasm through enzymes that are associated with the endoplasmatic reticulum membranes [PMID 3321063] where the enzymes form a large, macromolecular complex [PMID 10536025]. The structure of the major flavonoids in Arabidopsis have recently been described [PMID 10514319]. Under greenhouse conditions, only kaempferol glycosides accumulate in Arabidopsis. With higher UV exposure, quercetin metabolites can be detected as well [PMID 10514319]. Most flavonoids accumulate in the vacuole, the cuticular wax and in the cell wall [PMID 10975502]. Flavonoids are secondary metabolites formed from phenylpropanoid and fatty acid derivatives and have important functions, acting as UV-B protectors [PMID 11724379], attractors of pollinators and seed dispersers, insect feeding attractors, anti-feedants, signal molecules in legume-rhizobium bacteria interactions [PMID 3738520], and fungicides. Flavonoids have also received a lot of attention due to their effect of human health. In some plant species, flavonoids are required for fertility, but this is not the case in Arabidopsis [PMID 8672888]. Biosynthesis is thought to occur in the cytoplasm through enzymes that are associated with the endoplasmic reticulum membranes [PMID 3321063] where the enzymes form a large, macromolecular complex [PMID 10536025]. The structure of the major flavonoids in Arabidopsis have recently been described [PMID 10514319]. Under greenhouse conditions, only kaempferol glycosides accumulate in Arabidopsis. With higher UV exposure, quercetin metabolites can be detected as well [PMID 10514319]. Most flavonoids accumulate in the vacuole, the cuticular wax and in the cell wall [PMID 10975502]. Flavonoids constitute a relatively diverse family of aromatic molecules that are derived from Phenylalanine and malonyl-coenzyme A (CoA; via the fatty acidic pathway). [PMID 11402179] There are six major subgroups found in most higher plants: the chalcones, flavones, flavonols, flavandiols, anthocyanins, and condensed tannins (proanthocyanidins); a seventh group, the aurones, are not ubiquitos. Isoflavonoids are found mostly in legumes but also in a small number of non-legume plants and another specialized form of flavonoids, the phlobaphenes (monomers: 3-deoxyanthocyanins), have been detected in only a few species so far. Stilbenes, closely related to flavonoids, are synthesized by yet another group of unrelated species. About this pathway Equisetum arvense L (horsetail) grows in moist areas of temperate regions. The shoot has high levels of silicate and has been traditionally used as a cleansing agent. It is also used for a wide range of medicinal uses as it has a number of secondary metabolites that are bioactive agents[PMID 21301385]. The infertile shoots posses high levels of flavonoids, caffeic esters and complex glucosides. The fertile portion or the sporophyte lacks flavonoids. The equisetum flavonoids were shown to have antioxidant, germination-inhibitory and hepatoprotective effects [PMID 20170379], [PMID 20011829]. The protoflavones; protoapigenin and protogenkwaninare are promising anticarcinogenic agents. This pathway shows the flavonoid biosynthesis in infertile shoots of horsetail. 2-oxoglutarate-dependent dioxygenases convert flavonones, like NAR or eriodictyol, to flavones, dihydroflavonols and flavonols. The expression of flavone synthase I was demonstrated for the first time to occur in a plant taxon outside of Apiaceae [PMID 21353683].

Reaction steps:
1. 3 H+ + (E)-4-coumaroyl-CoA + 3 malonyl-CoA => naringenin chalcone + 3 CO2 + 4 coenzyme A (EC 2.3.1.74; NARINGENIN-CHALCONE-SYNTHASE-RXN)
   enzyme: naringenin-chalcone synthase, encoded by MtrunA17_Chr1g0201371, MtrunA17_Chr1g0201381, MtrunA17_Chr1g0201391, MtrunA17_Chr1g0201421, MtrunA17_Chr2g0307731, MtrunA17_Chr3g0121531, MtrunA17_Chr3g0121541, MtrunA17_Chr3g0123291, MtrunA17_Chr3g0125341, MtrunA17_Chr3g0125351, MtrunA17_Chr5g0395501, MtrunA17_Chr5g0395521, MtrunA17_Chr5g0395531, MtrunA17_Chr5g0395541, MtrunA17_Chr5g0395551, MtrunA17_Chr5g0395561, MtrunA17_Chr5g0395571, MtrunA17_Chr5g0395581, MtrunA17_Chr5g0395591, MtrunA17_Chr5g0395601, MtrunA17_Chr5g0395611, MtrunA17_Chr7g0220161, MtrunA17_Chr7g0220171, MtrunA17_Chr7g0220181, MtrunA17_Chr7g0220201, MtrunA17_Chr7g0220211, MtrunA17_Chr7g0252331, MtrunA17_Chr7g0272771, MtrunA17_Chr8g0378211
2. naringenin chalcone => (2S)-naringenin (EC 5.5.1.6; APIGNAR-RXN)
   enzyme: chalcone isomerase, encoded by MtrunA17_Chr7g0259891, MtrunA17_Chr7g0224381, MtrunA17_Chr3g0128761, MtrunA17_Chr2g0313901, MtrunA17_Chr1g0213051, MtrunA17_Chr1g0213041, MtrunA17_Chr1g0213031, MtrunA17_Chr1g0213021, MtrunA17_Chr1g0151081
   enzyme: Naringenin chalcone isomerase, encoded by MtrunA17_Chr1g0213011
3. (2S)-naringenin + dioxygen + NADPH => (2S)-eriodictyol + NADP+ + H2O (EC 1.14.14.82; RXN-7652)
   no enzyme is linked to this step in the database
4. (2S)-eriodictyol + dioxygen + 2-oxoglutarate => (+)-taxifolin + CO2 + succinate (EC 1.14.11.9; RXN-7775)
   no enzyme is linked to this step in the database
5. (+)-taxifolin + 2-oxoglutarate + dioxygen => quercetin + succinate + CO2 + H2O (EC 1.14.20.6; RXN-527)
   enzyme: flavonol synthase, encoded by MtrunA17_Chr7g0242551, MtrunA17_Chr5g0437181, MtrunA17_Chr5g0424211, MtrunA17_Chr5g0424201, MtrunA17_Chr5g0412671, MtrunA17_Chr5g0412651, MtrunA17_Chr4g0064771, MtrunA17_Chr4g0050031, MtrunA17_Chr3g0126761, MtrunA17_Chr3g0114881, MtrunA17_Chr3g0114871, MtrunA17_Chr3g0114861, MtrunA17_Chr3g0092571, MtrunA17_Chr3g0092531, MtrunA17_Chr1g0162351, MtrunA17_Chr8g0383801
6. H+ + (2S)-eriodictyol + NADPH + dioxygen => (2S)-dihydrotricetin + NADP+ + H2O (EC 1.14.13.88; RXN-7921)
   no enzyme is linked to this step in the database
   follows step 3
7. (2S)-eriodictyol + 2-oxoglutarate + dioxygen => luteolin + succinate + CO2 + H2O (EC 1.14.11.22; RXN-7687)
   enzyme: flavone synthase I, encoded by MtrunA17_Chr8g0383801
   follows step 3
8. (2S)-naringenin + 2-oxoglutarate + dioxygen => (+)-dihydrokaempferol + succinate + CO2 (EC 1.14.11.9; NARINGENIN-3-DIOXYGENASE-RXN)
   enzyme: flavanone 3-dioxygenase, encoded by MtrunA17_Chr8g0371931, MtrunA17_Chr8g0371921, MtrunA17_Chr8g0345831, MtrunA17_Chr7g0265221, MtrunA17_Chr7g0250511, MtrunA17_Chr5g0426891, MtrunA17_Chr5g0412681, MtrunA17_Chr5g0412671, MtrunA17_Chr5g0412651, MtrunA17_Chr5g0405411, MtrunA17_Chr4g0064771, MtrunA17_Chr4g0045461, MtrunA17_Chr4g0045431, MtrunA17_Chr3g0128001, MtrunA17_Chr3g0126761, MtrunA17_Chr3g0126741, MtrunA17_Chr3g0114881, MtrunA17_Chr3g0113641, MtrunA17_Chr3g0102041, MtrunA17_Chr1g0184131, MtrunA17_Chr1g0179801, MtrunA17_Chr1g0170641, MtrunA17_Chr1g0170631, MtrunA17_Chr1g0162361, MtrunA17_Chr1g0162351, MtrunA17_Chr1g0158031, MtrunA17_Chr1g0158011
   follows step 2
9. (+)-dihydrokaempferol + 2-oxoglutarate + dioxygen => kaempferol + succinate + CO2 + H2O + H+ (EC 1.14.11.23; RXN1F-93)
   no enzyme is linked to this step in the database
10. (2S)-naringenin + 2-oxoglutarate + dioxygen => apigenin + succinate + CO2 + H2O + H+ (EC 1.14.11.22; RXN-7686)
   no enzyme is linked to this step in the database
   follows step 2

Genes (76): MtrunA17_Chr1g0201371, MtrunA17_Chr1g0201381, MtrunA17_Chr1g0201391, MtrunA17_Chr1g0201421, MtrunA17_Chr2g0307731, MtrunA17_Chr3g0121531, MtrunA17_Chr3g0121541, MtrunA17_Chr3g0123291, MtrunA17_Chr3g0125341, MtrunA17_Chr3g0125351, MtrunA17_Chr5g0395501, MtrunA17_Chr5g0395521, MtrunA17_Chr5g0395531, MtrunA17_Chr5g0395541, MtrunA17_Chr5g0395551, MtrunA17_Chr5g0395561, MtrunA17_Chr5g0395571, MtrunA17_Chr5g0395581, MtrunA17_Chr5g0395591, MtrunA17_Chr5g0395601, MtrunA17_Chr5g0395611, MtrunA17_Chr7g0220161, MtrunA17_Chr7g0220171, MtrunA17_Chr7g0220181, MtrunA17_Chr7g0220201, MtrunA17_Chr7g0220211, MtrunA17_Chr7g0252331, MtrunA17_Chr7g0272771, MtrunA17_Chr8g0378211, MtrunA17_Chr7g0259891, MtrunA17_Chr7g0224381, MtrunA17_Chr3g0128761, MtrunA17_Chr2g0313901, MtrunA17_Chr1g0213051, MtrunA17_Chr1g0213041, MtrunA17_Chr1g0213031, MtrunA17_Chr1g0213021, MtrunA17_Chr1g0213011, MtrunA17_Chr1g0151081, MtrunA17_Chr7g0242551, MtrunA17_Chr5g0437181, MtrunA17_Chr5g0424211, MtrunA17_Chr5g0424201, MtrunA17_Chr5g0412671, MtrunA17_Chr5g0412651, MtrunA17_Chr4g0064771, MtrunA17_Chr4g0050031, MtrunA17_Chr3g0126761, MtrunA17_Chr3g0114881, MtrunA17_Chr3g0114871, MtrunA17_Chr3g0114861, MtrunA17_Chr3g0092571, MtrunA17_Chr3g0092531, MtrunA17_Chr1g0162351, MtrunA17_Chr8g0383801, MtrunA17_Chr8g0371931, MtrunA17_Chr8g0371921, MtrunA17_Chr8g0345831, MtrunA17_Chr7g0265221, MtrunA17_Chr7g0250511, MtrunA17_Chr5g0426891, MtrunA17_Chr5g0412681, MtrunA17_Chr5g0405411, MtrunA17_Chr4g0045461, MtrunA17_Chr4g0045431, MtrunA17_Chr3g0128001, MtrunA17_Chr3g0126741, MtrunA17_Chr3g0113641, MtrunA17_Chr3g0102041, MtrunA17_Chr1g0184131, MtrunA17_Chr1g0179801, MtrunA17_Chr1g0170641, MtrunA17_Chr1g0170631, MtrunA17_Chr1g0162361, MtrunA17_Chr1g0158031, MtrunA17_Chr1g0158011
